Siroheme biosynthesis in Apiotrichum porosum

Class: Porphyrin-containing compound metabolism. Proteins placed by automatic annotation (unreviewed entries).

Sub-pathway: sirohydrochlorin from precorrin-2
Step 1 of 1: precorrin-2 dehydrogenase (EC 1.3.1.76). Genes: MET8 (EHS24_007027, A0A427XWV4)
  precorrin-2 + NAD(+) = sirohydrochlorin + NADH + 2 H(+) [RHEA:15613]
